Roseitalea-porphyridii (paromita98/RECONSTRUCTION-OF-GENOME-SCALE-METABOLIC-MODEL): 8-amino-7-oxononanoate biosynthesis I
Organism: Roseitalea porphyridii
58 reactions and 14 genes.

reaction | equation | compartment | EC | gene rule | PMID
rxn02297_c0: 6-Carboxyhexanoyl-CoA:L-alanine C-carboxyhexanoyltransferase (decarboxylating) | H+ + L-Alanine + Pimeloyl-CoA -> CO2 + CoA + 8-Amino-7-oxononanoate | cytosol | 2.3.1.47 | NZ_CP036532_1_1034834_1036048 or NZ_CP036532_1_2429908_2428694 or NZ_CP036532_1_467690_468796 | -
rxn05324_c0: Dodecanoyl-[acyl-carrier protein]:malonyl-CoA C-acyltransferase(decarboxylating, oxoacyl- and enoyl-reducing) | H+ + NADH + (2E)-Dodecenoyl-[acp] -> NAD + Dodecanoyl-ACP | cytosol | 1.3.1.9 | NZ_CP036532_1_441983_443503 or NZ_CP036532_1_682438_681659 or NZ_CP036532_1_918124_916592 or NZ_CP036532_1_989057_988296 | -
rxn05345_c0: dodecanoyl-[acyl-carrier-protein]:malonyl-[acyl-carrier-protein] C-acyltransferase (decarboxylating) | H+ + Dodecanoyl-ACP + Malonyl-acyl-carrierprotein- -> CO2 + 3-oxotetradecanoyl-acp + ACP | cytosol | 2.3.1.179, 2.3.1.41 | NZ_CP036532_1_1339208_1340461 or NZ_CP036532_1_139637_140842 or NZ_CP036532_1_1434014_1434982 or NZ_CP036532_1_2526525_2527781 or NZ_CP036532_1_441983_443503 or NZ_CP036532_1_683691_682477 or NZ_CP036532_1_918124_916592 | -
rxn05342_c0: (3R)-3-Hydroxytetradecanoyl-[acyl-carrier-protein]:NADP+ oxidoreductase | NADP + HMA <-> H+ + NADPH + 3-oxotetradecanoyl-acp | cytosol | 1.1.1.100 | NZ_CP036532_1_1338063_1338797 or NZ_CP036532_1_441983_443503 or NZ_CP036532_1_918124_916592 | -
rxn05329_c0: (3R)-3-Hydroxybutanoyl-[acyl-carrier-protein] hydro-lyase | (R)-3-Hydroxybutanoyl-[acyl-carrier protein] -> H2O + But-2-enoyl-[acyl-carrier protein] | cytosol | 4.2.1.59, 4.2.1.58, 4.2.1.60, 4.2.1.61 | NZ_CP036532_1_684224_683724 | -
rxn05322_c0: Butyryl-[acyl-carrier protein]:malonyl-CoA C-acyltransferase(decarboxylating, oxoacyl- and enoyl-reducing) | H+ + NADH + But-2-enoyl-[acyl-carrier protein] -> NAD + Butyryl-ACP | cytosol | 1.3.1.9 | NZ_CP036532_1_441983_443503 or NZ_CP036532_1_682438_681659 or NZ_CP036532_1_918124_916592 or NZ_CP036532_1_989057_988296 | -
rxn05346_c0: butyryl-[acyl-carrier protein]:malonyl-[acyl-carrier-protein] C-acyltransferase (decarboxylating) | H+ + Butyryl-ACP + Malonyl-acyl-carrierprotein- -> CO2 + 3-Oxohexanoyl-[acp] + ACP | cytosol | 2.3.1.179, 2.3.1.41 | NZ_CP036532_1_1339208_1340461 or NZ_CP036532_1_139637_140842 or NZ_CP036532_1_1434014_1434982 or NZ_CP036532_1_2526525_2527781 or NZ_CP036532_1_441983_443503 or NZ_CP036532_1_683691_682477 or NZ_CP036532_1_918124_916592 | -
rxn05337_c0: (3R)-3-Hydroxyhexanoyl-[acyl-carrier-protein]:NADP+ oxidoreductase | NADP + D-3-Hydroxyhexanoyl-[acp] <-> H+ + NADPH + 3-Oxohexanoyl-[acp] | cytosol | 1.1.1.100 | NZ_CP036532_1_1338063_1338797 or NZ_CP036532_1_441983_443503 or NZ_CP036532_1_918124_916592 | -
rxn07981_c0: 3-hydroxyacyl-[acyl-carrier-protein] dehydratase (n-C4:0) | (R)-3-Hydroxyacyl-[acyl-carrier protein] <-> H2O + But-2-enoyl-[acyl-carrier protein] | cytosol | 4.2.1.59, 4.2.1.58, 4.2.1.60, 4.2.1.61 | NZ_CP036532_1_684224_683724 | -
rxn05330_c0: (3R)-3-Hydroxybutanoyl-[acyl-carrier-protein] hydro-lyase | D-3-Hydroxyhexanoyl-[acp] <-> H2O + (2E)-Hexenoyl-[acp] | cytosol | 4.2.1.59, 4.2.1.58, 4.2.1.60, 4.2.1.61 | NZ_CP036532_1_441983_443503 or NZ_CP036532_1_684224_683724 or NZ_CP036532_1_918124_916592 | -
rxn05326_c0: Hexanoyl-[acyl-carrier protein]:malonyl-CoA C-acyltransferase(decarboxylating, oxoacyl- and enoyl-reducing) | H+ + NADH + (2E)-Hexenoyl-[acp] -> NAD + Hexanoyl-ACP | cytosol | 1.3.1.9 | NZ_CP036532_1_441983_443503 or NZ_CP036532_1_682438_681659 or NZ_CP036532_1_918124_916592 or NZ_CP036532_1_989057_988296 | -
rxn05350_c0: hexanoyl-[acyl-carrier protein]:malonyl-[acyl-carrier-protein] C-acyltransferase (decarboxylating) | H+ + Hexanoyl-ACP + Malonyl-acyl-carrierprotein- -> CO2 + 3-oxooctanoyl-acp + ACP | cytosol | 2.3.1.179, 2.3.1.41 | NZ_CP036532_1_1339208_1340461 or NZ_CP036532_1_139637_140842 or NZ_CP036532_1_1434014_1434982 or NZ_CP036532_1_2526525_2527781 or NZ_CP036532_1_441983_443503 or NZ_CP036532_1_683691_682477 or NZ_CP036532_1_918124_916592 | -
rxn05341_c0: (3R)-3-Hydroxyoctanoyl-[acyl-carrier-protein]:NADP+ oxidoreductase | NADP + (R)-3-Hydroxyoctanoyl-[acyl-carrier protein] <-> H+ + NADPH + 3-oxooctanoyl-acp | cytosol | 1.1.1.100 | NZ_CP036532_1_1338063_1338797 or NZ_CP036532_1_441983_443503 or NZ_CP036532_1_918124_916592 | -
rxn05332_c0: (3R)-3-Hydroxypalmitoyl-[acyl-carrier-protein] hydro-lyase | R-3-hydroxypalmitoyl-acyl-carrierprotein- <-> H2O + (2E)-Hexadecenoyl-[acp] | cytosol | 4.2.1.59, 4.2.1.58, 4.2.1.60, 4.2.1.61 | NZ_CP036532_1_441983_443503 or NZ_CP036532_1_684224_683724 or NZ_CP036532_1_918124_916592 | -
rxn05328_c0: Hexadecanoyl-[acyl-carrier protein]:malonyl-CoA C-acyltransferase(decarboxylating, oxoacyl- and enoyl-reducing) | H+ + NADH + (2E)-Hexadecenoyl-[acp] -> NAD + hexadecanoyl-acp | cytosol | 1.3.1.9 | NZ_CP036532_1_441983_443503 or NZ_CP036532_1_682438_681659 or NZ_CP036532_1_918124_916592 or NZ_CP036532_1_989057_988296 | -
rxn08392_c0: trans hexadecenoyl-[acp] reductase | H+ + NADH + (2E)-Hexadecenoyl-[acp] -> NAD + Palmitoyl-ACP | cytosol | 1.3.1.9 | NZ_CP036532_1_682438_681659 or NZ_CP036532_1_989057_988296 | -
rxn08001_c0: 3-oxoacyl-[acyl-carrier-protein] synthase (n-C18:0) | H+ + Malonyl-acyl-carrierprotein- + Palmitoyl-ACP -> CO2 + ACP + 3-Oxooctadecanoyl-[acyl-carrier protein] | cytosol | 2.3.1.179, 2.3.1.41 | NZ_CP036532_1_1339208_1340461 or NZ_CP036532_1_139637_140842 or NZ_CP036532_1_2526525_2527781 or NZ_CP036532_1_683691_682477 | -
rxn07992_c0: 3-oxoacyl-[acyl-carrier-protein] reductase (n-C18:0) | H+ + NADPH + 3-Oxooctadecanoyl-[acyl-carrier protein] <-> NADP + R-3-Hydroxyoctadecanoyl-acyl-carrierprotein- | cytosol | 1.1.1.100 | NZ_CP036532_1_1338063_1338797 | -
rxn07979_c0: 3-hydroxyacyl-[acyl-carrier-protein] dehydratase (n-C18:0) | R-3-Hydroxyoctadecanoyl-acyl-carrierprotein- -> H2O + trans-octadec-2-enoyl-[acyl-carrier protein] | cytosol | 4.2.1.59, 4.2.1.58, 4.2.1.60, 4.2.1.61 | NZ_CP036532_1_684224_683724 | -
rxn05334_c0: (3R)-3-Hydroxybutanoyl-[acyl-carrier-protein] hydro-lyase | (R)-3-Hydroxyoctanoyl-[acyl-carrier protein] -> H2O + (2E)-Octenoyl-[acp] | cytosol | 4.2.1.59, 4.2.1.58, 4.2.1.60, 4.2.1.61 | NZ_CP036532_1_441983_443503 or NZ_CP036532_1_684224_683724 or NZ_CP036532_1_918124_916592 | -
rxn05325_c0: Octanoyl-[acyl-carrier protein]:malonyl-CoA C-acyltransferase(decarboxylating, oxoacyl- and enoyl-reducing) | H+ + NADH + (2E)-Octenoyl-[acp] -> NAD + Octanoyl-ACP | cytosol | 1.3.1.9 | NZ_CP036532_1_441983_443503 or NZ_CP036532_1_682438_681659 or NZ_CP036532_1_918124_916592 or NZ_CP036532_1_989057_988296 | -
rxn05343_c0: Octanoyl-[acyl-carrier protein]:malonyl-[acyl-carrier-protein] C-acyltransferase (decarboxylating) | H+ + Octanoyl-ACP + Malonyl-acyl-carrierprotein- -> CO2 + 3-oxodecanoyl-acp + ACP | cytosol | 2.3.1.179, 2.3.1.41 | NZ_CP036532_1_1339208_1340461 or NZ_CP036532_1_139637_140842 or NZ_CP036532_1_1434014_1434982 or NZ_CP036532_1_2526525_2527781 or NZ_CP036532_1_441983_443503 or NZ_CP036532_1_683691_682477 or NZ_CP036532_1_918124_916592 | -
rxn05338_c0: (3R)-3-Hydroxydecanoyl-[acyl-carrier-protein]:NADP+ oxidoreductase | H+ + NADPH + 3-oxodecanoyl-acp -> NADP + (R)-3-Hydroxydecanoyl-[acyl-carrier protein] | cytosol | 1.1.1.100 | NZ_CP036532_1_1338063_1338797 or NZ_CP036532_1_441983_443503 or NZ_CP036532_1_918124_916592 | -
rxn05333_c0: (3R)-3-Hydroxybutanoyl-[acyl-carrier-protein] hydro-lyase | (R)-3-Hydroxydecanoyl-[acyl-carrier protein] <-> H2O + (2E)-Decenoyl-[acp] | cytosol | 4.2.1.59, 4.2.1.58, 4.2.1.60, 4.2.1.61 | NZ_CP036532_1_441983_443503 or NZ_CP036532_1_684224_683724 or NZ_CP036532_1_918124_916592 | -
rxn05327_c0: Decanoyl-[acyl-carrier protein]:malonyl-CoA C-acyltransferase(decarboxylating, oxoacyl- and enoyl-reducing) | H+ + NADH + (2E)-Decenoyl-[acp] -> NAD + Decanoyl-ACP | cytosol | 1.3.1.9 | NZ_CP036532_1_441983_443503 or NZ_CP036532_1_682438_681659 or NZ_CP036532_1_918124_916592 or NZ_CP036532_1_989057_988296 | -
rxn05348_c0: Decanoyl-[acyl-carrier protein]:malonyl-[acyl-carrier-protein] C-acyltransferase (decarboxylating) | H+ + Decanoyl-ACP + Malonyl-acyl-carrierprotein- -> CO2 + 3-oxododecanoyl-acp + ACP | cytosol | 2.3.1.179, 2.3.1.41 | NZ_CP036532_1_1339208_1340461 or NZ_CP036532_1_139637_140842 or NZ_CP036532_1_1434014_1434982 or NZ_CP036532_1_2526525_2527781 or NZ_CP036532_1_441983_443503 or NZ_CP036532_1_683691_682477 or NZ_CP036532_1_918124_916592 | -
rxn05340_c0: (3R)-3-Hydroxydodecanoyl-[acyl-carrier-protein]:NADP+ oxidoreductase | NADP + D-3-Hydroxydodecanoyl-[acp] <-> H+ + NADPH + 3-oxododecanoyl-acp | cytosol | 1.1.1.100 | NZ_CP036532_1_1338063_1338797 or NZ_CP036532_1_441983_443503 or NZ_CP036532_1_918124_916592 | -
rxn05335_c0: (3R)-3-Hydroxypalmitoyl-[acyl-carrier-protein] hydro-lyase | HMA <-> H2O + (2E)-Tetradecenoyl-[acp] | cytosol | 4.2.1.59, 4.2.1.58, 4.2.1.60, 4.2.1.61 | NZ_CP036532_1_441983_443503 or NZ_CP036532_1_684224_683724 or NZ_CP036532_1_918124_916592 | -
rxn05323_c0: Tetradecanoyl-[acyl-carrier protein]:malonyl-CoA C-acyltransferase(decarboxylating, oxoacyl- and enoyl-reducing) | H+ + NADH + (2E)-Tetradecenoyl-[acp] -> NAD + Myristoyl-ACP | cytosol | 1.3.1.9 | NZ_CP036532_1_441983_443503 or NZ_CP036532_1_682438_681659 or NZ_CP036532_1_918124_916592 or NZ_CP036532_1_989057_988296 | -
rxn05344_c0: Tetradecanoyl-[acyl-carrier protein]:malonyl-[acyl-carrier-protein] C-acyltransferase (decarboxylating) | H+ + Myristoyl-ACP + Malonyl-acyl-carrierprotein- -> CO2 + 3-oxohexadecanoyl-acp + ACP | cytosol | 2.3.1.179, 2.3.1.41 | NZ_CP036532_1_1339208_1340461 or NZ_CP036532_1_139637_140842 or NZ_CP036532_1_1434014_1434982 or NZ_CP036532_1_2526525_2527781 or NZ_CP036532_1_441983_443503 or NZ_CP036532_1_683691_682477 or NZ_CP036532_1_918124_916592 | -
rxn05336_c0: (3R)-3-Hydroxypalmitoyl-[acyl-carrier-protein]:NADP+ oxidoreductase | NADP + R-3-hydroxypalmitoyl-acyl-carrierprotein- <-> H+ + NADPH + 3-oxohexadecanoyl-acp | cytosol | 1.1.1.100 | NZ_CP036532_1_1338063_1338797 or NZ_CP036532_1_441983_443503 or NZ_CP036532_1_918124_916592 | -
rxn05339_c0: (3R)-3-Hydroxybutanoyl-[acyl-carrier protein]:NADP+ oxidoreductase | NADP + (R)-3-Hydroxybutanoyl-[acyl-carrier protein] <-> H+ + NADPH + Acetoacetyl-ACP | cytosol | 1.1.1.100 | NZ_CP036532_1_1338063_1338797 or NZ_CP036532_1_441983_443503 or NZ_CP036532_1_918124_916592 | -
rxn05994_c0: acyl-[acyl-carrier-protein]:NAD+ oxidoreductase | H+ + NADH + trans-2,3-Dehydroacyl-[acyl-carrier protein] -> NAD + Acyl-[acyl-carrier protein] | cytosol | 1.3.1.9 | NZ_CP036532_1_682438_681659 or NZ_CP036532_1_989057_988296 | -
rxn06698_c0: (3R)-3-Hydroxypalmitoyl-[acyl-carrier protein] hydro-lyase | R-3-hydroxypalmitoyl-acyl-carrierprotein- <-> H2O + 2-Hexadecenoyl-[acyl-carrier protein] | cytosol | 4.2.1.59, 4.2.1.58, 4.2.1.60, 4.2.1.61 | NZ_CP036532_1_684224_683724 | -
rxn07579_c0: rxn07579 | H+ + NADH + (2E)-Octadecenoyl-[acp] -> NAD + Stearoyl-[acyl-carrier protein] | cytosol | 1.3.1.9 | NZ_CP036532_1_682438_681659 or NZ_CP036532_1_989057_988296 | -
rxn07997_c0: 3-oxoacyl-[acyl-carrier-protein] synthase (n-C12:1) | H+ + Malonyl-acyl-carrierprotein- + cis-dec-3-enoyl-[acyl-carrier protein] -> CO2 + ACP + 3-oxo-cis-dodec-5-enoyl-[acyl-carrier protein] | cytosol | 2.3.1.179, 2.3.1.41 | NZ_CP036532_1_1339208_1340461 or NZ_CP036532_1_139637_140842 or NZ_CP036532_1_2526525_2527781 or NZ_CP036532_1_683691_682477 | -
rxn07987_c0: 3-oxoacyl-[acyl-carrier-protein] reductase (n-C12:1) | H+ + NADPH + 3-oxo-cis-dodec-5-enoyl-[acyl-carrier protein] <-> NADP + (R)-3-hydroxy-cis-dodec-5-enoyl-[acyl-carrier protein] | cytosol | 1.1.1.100 | NZ_CP036532_1_1338063_1338797 | -
rxn07976_c0: 3-hydroxyacyl-[acyl-carrier-protein] dehydratase (n-C12:1) | (R)-3-hydroxy-cis-dodec-5-enoyl-[acyl-carrier protein] -> H2O + trans-3-cis-5-dodecenoyl-[acyl-carrier protein] | cytosol | 4.2.1.59, 4.2.1.58, 4.2.1.60, 4.2.1.61 | NZ_CP036532_1_684224_683724 | -
rxn08386_c0: enoyl-[acyl-carrier-protein] reductase (NADH) (n-C12:1) | H+ + NADH + trans-3-cis-5-dodecenoyl-[acyl-carrier protein] <-> NAD + cis-dodec-5-enoyl-[acyl-carrier protein] | cytosol | 1.3.1.9 | NZ_CP036532_1_682438_681659 or NZ_CP036532_1_989057_988296 | -
rxn07998_c0: 3-oxoacyl-[acyl-carrier-protein] synthase (n-C14:1) | H+ + Malonyl-acyl-carrierprotein- + cis-dodec-5-enoyl-[acyl-carrier protein] -> CO2 + ACP + 3-oxo-cis-myristol-7-eoyl-[acyl-carrier protein] | cytosol | 2.3.1.179, 2.3.1.41 | NZ_CP036532_1_1339208_1340461 or NZ_CP036532_1_139637_140842 or NZ_CP036532_1_2526525_2527781 or NZ_CP036532_1_683691_682477 | -
rxn07989_c0: 3-oxoacyl-[acyl-carrier-protein] reductase (n-C14:1) | H+ + NADPH + 3-oxo-cis-myristol-7-eoyl-[acyl-carrier protein] <-> NADP + (R)-3-hydroxy-cis-myristol-7-eoyl-[acyl-carrier protein] | cytosol | 1.1.1.100 | NZ_CP036532_1_1338063_1338797 | -
rxn07977_c0: 3-hydroxyacyl-[acyl-carrier-protein] dehydratase (n-C14:1) | (R)-3-hydroxy-cis-myristol-7-eoyl-[acyl-carrier protein] -> H2O + trans-3-cis-7-myristoleoyl-[acyl-carrier protein] | cytosol | 4.2.1.59, 4.2.1.58, 4.2.1.60, 4.2.1.61 | NZ_CP036532_1_684224_683724 | -
rxn08390_c0: enoyl-[acyl-carrier-protein] reductase (NADH) (n-C14:1) | H+ + NADH + trans-3-cis-7-myristoleoyl-[acyl-carrier protein] <-> NAD + Tetradecenoyl-ACP | cytosol | 1.3.1.9 | NZ_CP036532_1_682438_681659 or NZ_CP036532_1_989057_988296 | -
rxn08000_c0: 3-oxoacyl-[acyl-carrier-protein] synthase (n-C16:1) | H+ + Malonyl-acyl-carrierprotein- + Tetradecenoyl-ACP -> CO2 + ACP + 3-oxo-cis-palm-9-eoyl-[acyl-carrier protein] | cytosol | 2.3.1.179, 2.3.1.41 | NZ_CP036532_1_1339208_1340461 or NZ_CP036532_1_139637_140842 or NZ_CP036532_1_2526525_2527781 or NZ_CP036532_1_683691_682477 | -
rxn07991_c0: 3-oxoacyl-[acyl-carrier-protein] reductase (n-C16:1) | H+ + NADPH + 3-oxo-cis-palm-9-eoyl-[acyl-carrier protein] <-> NADP + (R)-3-hydroxy-cis-palm-9-eoyl-[acyl-carrier protein] | cytosol | 1.1.1.100 | NZ_CP036532_1_1338063_1338797 | -
rxn07978_c0: 3-hydroxyacyl-[acyl-carrier-protein] dehydratase (n-C16:1) | (R)-3-hydroxy-cis-palm-9-eoyl-[acyl-carrier protein] -> H2O + trans-3-cis-9-palmitoleoyl-[acyl-carrier protein] | cytosol | 4.2.1.59, 4.2.1.58, 4.2.1.60, 4.2.1.61 | NZ_CP036532_1_684224_683724 | -
rxn08394_c0: enoyl-[acyl-carrier-protein] reductase (NADH) (n-C16:1) | H+ + NADH + trans-3-cis-9-palmitoleoyl-[acyl-carrier protein] <-> NAD + Hexadecenoyl-ACP | cytosol | 1.3.1.9 | NZ_CP036532_1_682438_681659 or NZ_CP036532_1_989057_988296 | -
rxn08002_c0: 3-oxoacyl-[acyl-carrier-protein] synthase (n-C18:1) | H+ + Malonyl-acyl-carrierprotein- + Hexadecenoyl-ACP -> CO2 + ACP + 3-oxo-cis-vacc-11-enoyl-[acyl-carrier protein] | cytosol | 2.3.1.179, 2.3.1.41 | NZ_CP036532_1_1339208_1340461 or NZ_CP036532_1_139637_140842 or NZ_CP036532_1_2526525_2527781 or NZ_CP036532_1_683691_682477 | -
rxn07993_c0: 3-oxoacyl-[acyl-carrier-protein] reductase (n-C18:1) | H+ + NADPH + 3-oxo-cis-vacc-11-enoyl-[acyl-carrier protein] <-> NADP + (R)-3-hydroxy-cis-vacc-11-enoyl-[acyl-carrier protein] | cytosol | 1.1.1.100 | NZ_CP036532_1_1338063_1338797 | -
rxn07980_c0: 3-hydroxyacyl-[acyl-carrier-protein] dehydratase (n-C18:1) | (R)-3-hydroxy-cis-vacc-11-enoyl-[acyl-carrier protein] -> H2O + trans-3-cis-11-vacceoyl-[acyl-carrier protein] | cytosol | 4.2.1.59, 4.2.1.58, 4.2.1.60, 4.2.1.61 | NZ_CP036532_1_684224_683724 | -
rxn08398_c0: enoyl-[acyl-carrier-protein] reductase (NADH) (n-C18:1) | H+ + NADH + trans-3-cis-11-vacceoyl-[acyl-carrier protein] <-> NAD + Octadecenoyl-ACP | cytosol | 1.3.1.9 | NZ_CP036532_1_682438_681659 or NZ_CP036532_1_989057_988296 | -
rxn13667_c0: b-ketoacyl synthetase (Iso-C14:0) | 12 H+ + 8 NADPH + 4 Malonyl-acyl-carrierprotein- + Iso-C6:0 ACP -> 4 H2O + 4 CO2 + 8 NADP + 4 ACP + Iso-C14:0 ACP | cytosol | 2.3.1.179, 2.3.1.41 | NZ_CP036532_1_1339208_1340461 or NZ_CP036532_1_139637_140842 or NZ_CP036532_1_2526525_2527781 or NZ_CP036532_1_683691_682477 | -
rxn13668_c0: b-ketoacyl synthetase (Iso-C15:0) | 12 H+ + 8 NADPH + 4 Malonyl-acyl-carrierprotein- + Iso-C7:0 ACP -> 4 H2O + 4 CO2 + 8 NADP + 4 ACP + iso-C15:0 ACP | cytosol | 2.3.1.179, 2.3.1.41 | NZ_CP036532_1_1339208_1340461 or NZ_CP036532_1_139637_140842 or NZ_CP036532_1_2526525_2527781 or NZ_CP036532_1_683691_682477 | -
rxn13669_c0: b-ketoacyl synthetase (C15:0) | 15 H+ + 10 NADPH + 5 Malonyl-acyl-carrierprotein- + Fatty Acid (n-C5:0 ACP) -> 5 H2O + 5 CO2 + 10 NADP + 5 ACP + pentadecanoyl-ACP (n-C15:0ACP) | cytosol | 2.3.1.179, 2.3.1.41 | NZ_CP036532_1_1339208_1340461 or NZ_CP036532_1_139637_140842 or NZ_CP036532_1_2526525_2527781 or NZ_CP036532_1_683691_682477 | -
rxn13671_c0: b-ketoacyl synthetase (Iso-C16:0) | 15 H+ + 10 NADPH + 5 Malonyl-acyl-carrierprotein- + Iso-C6:0 ACP -> 5 H2O + 5 CO2 + 10 NADP + 5 ACP + Iso-C16:0 ACP | cytosol | 2.3.1.179, 2.3.1.41 | NZ_CP036532_1_1339208_1340461 or NZ_CP036532_1_139637_140842 or NZ_CP036532_1_2526525_2527781 or NZ_CP036532_1_683691_682477 | -
rxn13673_c0: b-ketoacyl synthetase (C17:0) | 18 H+ + 12 NADPH + 6 Malonyl-acyl-carrierprotein- + Fatty Acid (n-C5:0 ACP) -> 6 H2O + 6 CO2 + 12 NADP + 6 ACP + heptadecanoyl-ACP (n-C17:0ACP) | cytosol | 2.3.1.179, 2.3.1.41 | NZ_CP036532_1_1339208_1340461 or NZ_CP036532_1_139637_140842 or NZ_CP036532_1_2526525_2527781 or NZ_CP036532_1_683691_682477 | -
rxn27984_c0: MALONYL-ACPDECARBOX-RXN | H+ + Malonyl-acyl-carrierprotein- -> CO2 + Acetyl-ACP | cytosol | 2.3.1.179, 2.3.1.41 | NZ_CP036532_1_1339208_1340461 or NZ_CP036532_1_139637_140842 or NZ_CP036532_1_2526525_2527781 or NZ_CP036532_1_683691_682477 | -
rxn05347_c0: Acyl-[acyl-carrier-protein]:malonyl-[acyl-carrier-protein] C-acyltransferase (decarboxylating) | H+ + Malonyl-acyl-carrierprotein- + Acetyl-ACP -> CO2 + Acetoacetyl-ACP + ACP | cytosol | 2.3.1.179, 2.3.1.41 | NZ_CP036532_1_1339208_1340461 or NZ_CP036532_1_139637_140842 or NZ_CP036532_1_1434014_1434982 or NZ_CP036532_1_2526525_2527781 or NZ_CP036532_1_441983_443503 or NZ_CP036532_1_683691_682477 or NZ_CP036532_1_918124_916592 | -

Genes: NZ_CP036532_1_1034834_1036048, NZ_CP036532_1_2429908_2428694, NZ_CP036532_1_467690_468796, NZ_CP036532_1_441983_443503, NZ_CP036532_1_682438_681659, NZ_CP036532_1_918124_916592, NZ_CP036532_1_989057_988296, NZ_CP036532_1_684224_683724, NZ_CP036532_1_1338063_1338797, NZ_CP036532_1_1339208_1340461, NZ_CP036532_1_139637_140842, NZ_CP036532_1_1434014_1434982, NZ_CP036532_1_2526525_2527781, NZ_CP036532_1_683691_682477